MapMan bin: Cell wall organisation > cellulose > cellulose synthase complex (CSC) > microtubule-dependent CSC insertion
Species: Arabidopsis thaliana
Database: MapMan bin assignment (PLAZA 5.0)
Identifier: 21.1.1.4
Parent bin: Cell wall organisation > cellulose > cellulose synthase complex (CSC)
Child terms with annotated genes: Cell wall organisation > cellulose > cellulose synthase complex (CSC) > microtubule-dependent CSC insertion > microtubule-interacting protein (CC) (2); Cell wall organisation > cellulose > cellulose synthase complex (CSC) > microtubule-dependent CSC insertion > regulatory protein (CSI) (3); Cell wall organisation > cellulose > cellulose synthase complex (CSC) > microtubule-dependent CSC insertion > regulatory protein (CMU) (3); Cell wall organisation > cellulose > cellulose synthase complex (CSC) > microtubule-dependent CSC insertion > matrix polysaccharide-trafficking kinesin (FRA) (2)

Cell wall organisation > cellulose > cellulose synthase complex (CSC) > microtubule-dependent CSC insertion > microtubule-interacting protein (CC) (2):
AT1G45688 AT5G42860

Cell wall organisation > cellulose > cellulose synthase complex (CSC) > microtubule-dependent CSC insertion > regulatory protein (CSI) (3):
- AT1G44120 (CELLULOSE SYNTHASE INTERACTIVE 2)
- AT1G77460 (CELLULOSE SYNTHASE INTERACTIVE 3)
- CSI1 (binding protein)

Cell wall organisation > cellulose > cellulose synthase complex (CSC) > microtubule-dependent CSC insertion > regulatory protein (CMU) (3):
- KLCR2 (Tetratricopeptide repeat (TPR)-like superfamily protein)
- KLCR3 (Tetratricopeptide repeat (TPR)-like superfamily protein)
- KLCR1 (Tetratricopeptide repeat (TPR)-like superfamily protein)

Cell wall organisation > cellulose > cellulose synthase complex (CSC) > microtubule-dependent CSC insertion > matrix polysaccharide-trafficking kinesin (FRA) (2):
FRA1 KICP-02
